MapMan bin: Nutrient uptake > nitrogen assimilation > ammonium assimilation > glutamate synthase activities
Species: Beta vulgaris subsp. vulgaris
Database: MapMan bin assignment (MapMan store resource 534)
Identifier: 25.1.4.2
Parent bin: Nutrient uptake > nitrogen assimilation > ammonium assimilation
Child terms with annotated genes: Nutrient uptake > nitrogen assimilation > ammonium assimilation > glutamate synthase activities > Fd-dependent glutamate synthase (Fd-GOGAT) (1); Nutrient uptake > nitrogen assimilation > ammonium assimilation > glutamate synthase activities > NADH-dependent glutamate synthase (NADH-GOGAT) (1)

Nutrient uptake > nitrogen assimilation > ammonium assimilation > glutamate synthase activities > Fd-dependent glutamate synthase (Fd-GOGAT) (1):
bv3_062860_fsgp

Nutrient uptake > nitrogen assimilation > ammonium assimilation > glutamate synthase activities > NADH-dependent glutamate synthase (NADH-GOGAT) (1):
- bv3_052140_kzes
